Organism: Brassica rapa
Source: PlantRegMap
Method: promoter motif matches that lie in conserved elements or pass the FunTFBS conservation filter

Targets with a functional binding site (FunTFBS) (107):
LOC103828365, LOC103828965, LOC103829162, LOC103829583, LOC103829588, LOC103830462, LOC103830540, LOC103830788, LOC103831248, LOC103831529, LOC103832418, LOC103832435, LOC103832449, LOC103832552, LOC103833605, LOC103834682, LOC103834703, LOC103835147, LOC103835456, LOC103836199, LOC103836380, LOC103837136, LOC103838092, LOC103838879, LOC103838903,
LOC103839000, LOC103839672, LOC103842104, LOC103842210, LOC103842409, LOC103842791, LOC103842813, LOC103842939, LOC103843604, LOC103843947, LOC103844854, LOC103845976, LOC103846532, LOC103846673, LOC103846737, LOC103847319, LOC103847824, LOC103848114, LOC103849154, LOC103850167, LOC103850266, LOC103850422, LOC103850694, LOC103850865, LOC103850874,
LOC103852049, LOC103854216, LOC103855775, LOC103856118, LOC103856399, LOC103856485, LOC103856486, LOC103858065, LOC103858409, LOC103858554, LOC103858598, LOC103859066, LOC103859453, LOC103859454, LOC103859693, LOC103859694, LOC103859952, LOC103860833, LOC103860930, LOC103861302, LOC103861527, LOC103861564, LOC103861653, LOC103861694, LOC103862055,
LOC103862373, LOC103862496, LOC103862744, LOC103862884, LOC103863965, LOC103864328, LOC103864425, LOC103864501, LOC103864509, LOC103865115, LOC103865253, LOC103865254, LOC103865897, LOC103866170, LOC103866427, LOC103866566, LOC103866773, LOC103867162, LOC103867646, LOC103869607, LOC103870318, LOC103870482, LOC103870956, LOC103871456, LOC103872528,
LOC103872618, LOC103873355, LOC103873771, LOC103873891, LOC103874056, LOC103874822, LOC103875029

Targets with a motif in a conserved element (313):
LOC103827567, LOC103827730, LOC103827931, LOC103828058, LOC103828119, LOC103828594, LOC103828682, LOC103828776, LOC103829245, LOC103829396, LOC103829478, LOC103829611, LOC103830048, LOC103830338, LOC103830513, LOC103830542, LOC103830833, LOC103831002, LOC103831304, LOC103831307, LOC103831353, LOC103831555, LOC103831647, LOC103831648, LOC103831731,
LOC103831980, LOC103832022, LOC103832103, LOC103832350, LOC103832402, LOC103832426, LOC103832762, LOC103832764, LOC103833041, LOC103833417, LOC103834046, LOC103834275, LOC103834388, LOC103834412, LOC103834526, LOC103834643, LOC103834685, LOC103834713, LOC103835033, LOC103835097, LOC103835431, LOC103835638, LOC103835660, LOC103835762, LOC103835907,
LOC103835925, LOC103835944, LOC103836048, LOC103836259, LOC103836570, LOC103836690, LOC103836694, LOC103836837, LOC103836838, LOC103836922, LOC103837184, LOC103837608, LOC103837742, LOC103837833, LOC103837893, LOC103837908, LOC103838008, LOC103839051, LOC103839099, LOC103839156, LOC103839184, LOC103839526, LOC103839540, LOC103839912, LOC103840314,
LOC103840430, LOC103840630, LOC103840704, LOC103840911, LOC103841270, LOC103841487, LOC103841538, LOC103841612, LOC103841613, LOC103841779, LOC103841859, LOC103841963, LOC103842414, LOC103842563, LOC103842580, LOC103842604, LOC103843214, LOC103843400, LOC103843426, LOC103843486, LOC103843487, LOC103843489, LOC103843596, LOC103843744, LOC103843753,
LOC103843819, LOC103843946, LOC103843990, LOC103843999, LOC103844091, LOC103844092, LOC103844474, LOC103844566, LOC103844616, LOC103844623, LOC103844673, LOC103844711, LOC103844805, LOC103844881, LOC103844959, LOC103844988, LOC103845155, LOC103845246, LOC103845328, LOC103845931, LOC103846045, LOC103846293, LOC103846339, LOC103846348, LOC103846349,
LOC103846413, LOC103846433, LOC103846509, LOC103846760, LOC103846902, LOC103846904, LOC103847001, LOC103847007, LOC103847031, LOC103847160, LOC103847179, LOC103847219, LOC103847302, LOC103847326, LOC103847348, LOC103847372, LOC103847465, LOC103847514, LOC103848751, LOC103849475, LOC103849567, LOC103849735, LOC103849760, LOC103850065, LOC103851073,
LOC103851532, LOC103851601, LOC103852304, LOC103852355, LOC103852394, LOC103852424, LOC103852473, LOC103852743, LOC103852820, LOC103852843, LOC103853341, LOC103853431, LOC103854389, LOC103854512, LOC103854682, LOC103854794, LOC103854982, LOC103855065, LOC103855077, LOC103855435, LOC103855607, LOC103855608, LOC103855693, LOC103855713, LOC103855714,
LOC103855851, LOC103855951, LOC103855972, LOC103855994, LOC103856065, LOC103856378, LOC103856447, LOC103856650, LOC103856983, LOC103857045, LOC103857259, LOC103857285, LOC103857417, LOC103857483, LOC103857635, LOC103857641, LOC103857750, LOC103857939, LOC103858023, LOC103858147, LOC103858344, LOC103858551, LOC103858552, LOC103858917, LOC103859446,
LOC103859491, LOC103859493, LOC103859509, LOC103859512, LOC103859706, LOC103859719, LOC103859869, LOC103860247, LOC103860664, LOC103860731, LOC103861253, LOC103861335, LOC103861506, LOC103861671, LOC103861975, LOC103862243, LOC103862344, LOC103862378, LOC103862460, LOC103862512, LOC103862653, LOC103862873, LOC103863135, LOC103863229, LOC103863270,
LOC103863915, LOC103863943, LOC103864325, LOC103864348, LOC103864350, LOC103864587, LOC103864664, LOC103864750, LOC103864898, LOC103864980, LOC103865096, LOC103865112, LOC103865114, LOC103865167, LOC103865168, LOC103865563, LOC103865639, LOC103865834, LOC103865859, LOC103865887, LOC103865936, LOC103866209, LOC103866259, LOC103866294, LOC103866337,
LOC103866348, LOC103866423, LOC103866482, LOC103866697, LOC103866785, LOC103866975, LOC103867055, LOC103867130, LOC103867149, LOC103867188, LOC103867283, LOC103867291, LOC103867770, LOC103867902, LOC103867903, LOC103868127, LOC103868196, LOC103868387, LOC103868476, LOC103868479, LOC103868735, LOC103869192, LOC103869203, LOC103869436, LOC103869649,
LOC103869673, LOC103870087, LOC103870103, LOC103870144, LOC103870244, LOC103870352, LOC103870659, LOC103870791, LOC103870929, LOC103870983, LOC103871298, LOC103871305, LOC103871577, LOC103871591, LOC103871652, LOC103871747, LOC103871792, LOC103871793, LOC103871794, LOC103872041, LOC103872727, LOC103872751, LOC103873241, LOC103874190, LOC103874359,
LOC103874450, LOC103874498, LOC103874508, LOC103874572, LOC103874638, LOC103874705, LOC103875335, LOC103875434, TRNAI-UAU, TRNAM-CAU, TRNAN-GUU, TRNAR-CCG, TRNAV-AAC

Regulon: LOC103840425 targets
Product: transcription factor TCP24
